Glycine biosynthesis in Paludibaculum fermentans

Class: Amino-acid biosynthesis. Proteins placed by automatic annotation (unreviewed entries).

Sub-pathway: glycine from L-serine
Step 1 of 1: glycine hydroxymethyltransferase (EC 2.1.2.1). Genes: glyA (IRI77_12350, A0A7S7NYB0)
  (6R)-5,10-methylene-5,6,7,8-tetrahydrofolate + glycine + H2O = (6S)-5,6,7,8-tetrahydrofolate + L-serine [RHEA:15481]
